Glycosylphosphatidylinositol-anchor biosynthesis in Schistosoma mansoni

Class: Glycolipid biosynthesis. Proteins placed by automatic annotation (unreviewed entries).

Member. Genes: A0A5K4F2G7
  ATP + H2O = ADP + phosphate + H(+) [RHEA:13065]
Other members. Genes: G4V6L6, A0A3Q0KCB3, A0A3Q0KED4, A0A3Q0KGQ9, A0A3Q0KGX4, A0A3Q0KLF1, A0A3Q0KRS8, A0A3Q0KU35, A0A3Q0KUD6, A0A5K4F039, A0A5K4F1P5, A0A5K4F2T6, A0A5K4F4L8, A0A5K4F879
